# RNA processing > pre-mRNA splicing > U2-type-intron-specific major spliceosome > U2 small nuclear ribonucleoprotein particle (snRNP) > splicing factor 3B complex > component SF3B4

Organism: Brassica oleracea
Source: MapMan bin assignment (PLAZA 5.0)

Genes assigned to this bin (2):
- BolC7t40824H
- BolC9t54303H

Identifier: 16.2.1.2.4.4
Parent bin: RNA processing > pre-mRNA splicing > U2-type-intron-specific major spliceosome > U2 small nuclear ribonucleoprotein particle (snRNP) > splicing factor 3B complex
